Organism: Kitasatospora xanthocidica. Proteins placed by automatic annotation (unreviewed entries).

Member: phenylacetate--CoA ligase (EC 6.2.1.30). Genes: paaF (DR950_09770, A0A372ZQ60)
  2-phenylacetate + ATP + CoA = phenylacetyl-CoA + AMP + diphosphate [RHEA:20956]

Pathway: phenylacetate degradation (aromatic compound metabolism) in Kitasatospora xanthocidica.
